EMBL GEMs Kosmotoga pacifica SLHLJ1: Transport, Outer Membrane Porin
Organism: Kosmotoga pacifica SLHLJ1
20 reactions.
The model file names no subsystems; reactions are grouped by the subsystem or pathway that their identifiers have in BiGG, VMH, KEGG or MetaCyc, so a group may be only a fragment of its pathway.

1. Aminoimidazole riboside transport via diffusion extracellular to periplasm
   Aminoimidazole-riboside [extracellular space] <=> Aminoimidazole-riboside [periplasm]

2. Calcium (Ca+2) transport via diffusion (extracellular to periplasm), EC 3.6.3.8
   Calcium [extracellular space] <=> Calcium [periplasm]

3. Cadmium (Cd+2) transport via diffusion (extracellular to periplasm)
   Cadmium [extracellular space] <=> Cadmium [periplasm]

4. L-Cysteinylglycine transport via diffusion (extracellular to periplasm)
   Cys-Gly [extracellular space] <=> Cys-Gly [periplasm]

5. Copper (Cu+2) transport via diffusion (extracellular to periplasm)
   Cu2+ [extracellular space] <=> Cu2+ [periplasm]

6. D-Alanine transport via diffusion (extracellular to periplasm)
   D-Alanine [extracellular space] <=> D-Alanine [periplasm]

7. Iron (II) transport via diffusion (extracellular to periplasm)
   Fe2+ [extracellular space] <=> Fe2+ [periplasm]

8. Glucose transport via diffusion (extracellular to periplasm)
   D-Glucose [extracellular space] <=> D-Glucose [periplasm]

9. H2O transport via diffusion (extracellular to periplasm)
   H2O [extracellular space] <=> H2O [periplasm]
   Genes: none (spontaneous)

10. 3-hydroxycinnamic acid transport via diffusion (extracellular to periplasm)
   3-hydroxycinnamic acid [extracellular space] <=> 3-hydroxycinnamic acid [periplasm]

11. L-histidine transport via diffusion (extracellular to periplasm)
   L-Histidine [extracellular space] <=> L-Histidine [periplasm]

12. L-lysine transport via diffusion (extracellular to periplasm)
   L-Lysine [extracellular space] <=> L-Lysine [periplasm]

13. Magnesium (Mg+2) transport via diffusion (extracellular to periplasm)
   Magnesium [extracellular space] <=> Magnesium [periplasm]

14. Manganese (Mn+2) transport via diffusion (extracellular to periplasm)
   Mn2+ [extracellular space] <=> Mn2+ [periplasm]

15. Ammonia transport via diffusion (extracellular to periplasm)
   Ammonium [extracellular space] <=> Ammonium [periplasm]
   Genes: none (spontaneous)

16. Nitrite transport via diffusion (extracellular to periplasm)
   Nitrite [extracellular space] <=> Nitrite [periplasm]

17. Ornithine transport via diffusion (extracellular to periplasm)
   Ornithine [extracellular space] <=> Ornithine [periplasm]

18. Phosphate transport via diffusion (extracellular to periplasm)
   Phosphate [extracellular space] <=> Phosphate [periplasm]

19. Ribose transport via diffusion (extracellular to periplasm)
   D-Ribose [extracellular space] <=> D-Ribose [periplasm]

20. L-valine transport via diffusion (extracellular to periplasm)
   L-Valine [extracellular space] <=> L-Valine [periplasm]